Receptor: AT1G51890
Organism: Arabidopsis thaliana

Ligands in cell-cell communication lists:
- AT1G26420: listed by PlantPhoneDB; from STRING